Glycolysis in Salegentibacter salegens

Class: Carbohydrate degradation. Proteins placed by automatic annotation (unreviewed entries).

Sub-pathway: D-glyceraldehyde 3-phosphate and glycerone phosphate from D-glucose
Step 2 of 4: glucose-6-phosphate isomerase (EC 5.3.1.9). Genes: pgi (SAMN05878281_2194, A0A1M7LZE7)
  alpha-D-glucose 6-phosphate = beta-D-fructose 6-phosphate [RHEA:11816]
Step 3 of 4: 6-phosphofructokinase (EC 2.7.1.11). Genes: pfkA (SAMN05878281_0810, A0A1M7J4B2), pfkA (SAMN05878281_3556, A0A1M7NZI5)
  beta-D-fructose 6-phosphate + ATP = beta-D-fructose 1,6-bisphosphate + ADP + H(+) [RHEA:16109]
Step 4 of 4: fructose-bisphosphate aldolase (EC 4.1.2.13). Genes: SAMN05878281_1695 (A0A1M7L1W5)
  beta-D-fructose 1,6-bisphosphate = D-glyceraldehyde 3-phosphate + dihydroxyacetone phosphate [RHEA:14729]

Sub-pathway: D-glyceraldehyde 3-phosphate from glycerone phosphate
Step 1 of 1: triose-phosphate isomerase (EC 5.3.1.1). Genes: tpiA (SAMN05878281_1644, A0A1M7KX74)
  D-glyceraldehyde 3-phosphate = dihydroxyacetone phosphate [RHEA:18585]

Sub-pathway: pyruvate from D-glyceraldehyde 3-phosphate
Step 2 of 5: phosphoglycerate kinase (EC 2.7.2.3). Genes: pgk (SAMN05878281_2370, A0A1M7MBM8)
  (2R)-3-phosphoglycerate + ATP = (2R)-3-phospho-glyceroyl phosphate + ADP [RHEA:14801]
Step 3 of 5: phosphoglycerate mutase (2,3-diphosphoglycerate-dependent) (EC 5.4.2.11); phosphoglycerate mutase (2,3-diphosphoglycerate-independent) (EC 5.4.2.12). Genes: gpmI (SAMN05878281_1663, A0A1M7KYW4)
  (2R)-2-phosphoglycerate = (2R)-3-phosphoglycerate [RHEA:15901]
Step 4 of 5: phosphopyruvate hydratase (EC 4.2.1.11). Genes: eno (SAMN05878281_0338, A0A1M7HZ34)
  (2R)-2-phosphoglycerate = phosphoenolpyruvate + H2O [RHEA:10164]
Step 5 of 5: pyruvate kinase (EC 2.7.1.40). Genes: SAMN05878281_2313 (A0A1M7M6R2)
  pyruvate + ATP = phosphoenolpyruvate + ADP + H(+) [RHEA:18157]
